One subsystem of EMBL GEMs Oerskovia turbata NRRL B 8019, a genome-scale metabolic model of Oerskovia turbata NRRL B 8019: 9 reactions and 1 gene.
The model file names no subsystems; reactions are grouped by the subsystem or pathway that their identifiers have in BiGG, VMH, KEGG or MetaCyc, so a group may be only a fragment of its pathway.

1. FASm220
   3 H+ + (S)-Methylmalonyl-CoA + 2 NADPH + Arachidic acid => CO2 + CoA + H2O + 2 NADP+ + Methyl behenic acid  (cytosol)
   Genes: WP_030153162.1

2. FASm240
   3 H+ + (S)-Methylmalonyl-CoA + 2 NADPH + Methyl behenic acid => CO2 + CoA + H2O + 2 NADP+ + Dimethyl lignoceric acid  (cytosol)
   Genes: WP_030153162.1

3. FASm260
   3 H+ + (S)-Methylmalonyl-CoA + 2 NADPH + Dimethyl lignoceric acid => CO2 + CoA + H2O + 2 NADP+ + Tri-methyl hexacosanoate  (cytosol)
   Genes: WP_030153162.1

4. FASm280
   3 H+ + (S)-Methylmalonyl-CoA + 2 NADPH + Tri-methyl hexacosanoate => CO2 + CoA + H2O + 2 NADP+ + Tetra-methyl octacosanoate  (cytosol)
   Genes: WP_030153162.1

5. PDIMAS
   2 H+ + 2 Tetra-methyl octacosanoate + Phthiocerol A => 2 H2O + Phthiocerol dimycocerosate A (Mtb)  (cytosol)

6. PREPTHS
   14 H+ + 2 Malonyl-CoA + 2 (S)-Methylmalonyl-CoA + 10 NADPH + Eicosanoyl-ACP (n-C20:0) => 2 CO2 + 4 CoA + 5 H2O + 10 NADP+ + Phthiocerol precursor bound ACP  (cytosol)

7. PREPHACPH
   H2O + Phthiocerol precursor bound ACP => Acyl carrier protein + H+ + Phthiocerol precursor  (cytosol)

8. PHTHDLS
   H+ + Phthiocerol precursor => CO2 + Phthiodolone  (cytosol)

9. PHTHS
   S-Adenosyl-L-methionine + NADPH + Phthiodolone => S-Adenosyl-L-homocysteine + NADP+ + Phthiocerol A  (cytosol)

Subsystem: Membrane Metabolism